Central Metabolism in Treponema phagedenis 4A
Subsystem of EMBL GEMs Treponema phagedenis 4A, a genome-scale metabolic model of Treponema phagedenis 4A. It holds 4 reactions and 5 genes.
The model file names no subsystems; reactions are grouped by the subsystem or pathway that their identifiers have in BiGG, VMH, KEGG or MetaCyc, so a group may be only a fragment of its pathway.

1. Inositol 2-dehydrogenase, EC 1.1.1.18
   Myo-Inositol + NAD+ → H+ + NADH + 2-Inosose  (cytosol)
   Genes: WP_024752871.1

2. 3-oxoacid CoA-transferase (Succinyl-CoA: acetoacetate), EC 2.8.3.5
   Acetoacetate + Succinyl-CoA → Acetoacetyl-CoA + Succinate  (cytosol)
   Genes: WP_024752901.1 or WP_024753158.1

3. Pyruvate synthase
   CoA + Pyruvate + Ferredoxin (oxidized form 4:2) → Acetyl-CoA + CO2 + H+ + Ferredoxin (reduced form 4:2)  (cytosol)
   Genes: nifJ

4. Pyruvate,phosphate dikinase., EC 2.7.9.1
   ATP + Phosphate + Pyruvate → AMP + H+ + Phosphoenolpyruvate + Diphosphate  (cytosol)
   Genes: WP_024752630.1

Genes: WP_024752871.1, WP_024752901.1, WP_024753158.1, nifJ, WP_024752630.1